# Pentose phosphate pathway - Aeromonas oralensis
KEGG pathway aoj00030
Organism: Aeromonas oralensis (Prokaryotes > Bacteria > other Gammaproteobacteria > Aeromonas)
Projected from a reference pathway through KEGG orthologs, so not all of it need apply to this organism.
Only part of this genome's gene assignments is listed here.
Class: Metabolism > Carbohydrate metabolism

[Pentose phosphate pathway, non-oxidative phase, fructose-6P => ribose-5P (module M00007, complete in this genome)]
1. D-Fructose 6-phosphate + D-Glyceraldehyde 3-phosphate <=> D-Erythrose 4-phosphate + D-Xylulose 5-phosphate (R01067, EC 2.2.1.1). Catalysed by transketolase: tkt (ACPDZI_16025).
2. D-Erythrose 4-phosphate + D-Fructose 6-phosphate <=> Sedoheptulose 7-phosphate + D-Glyceraldehyde 3-phosphate. Sedoheptulose 7-phosphate + D-Glyceraldehyde 3-phosphate <=> D-Erythrose 4-phosphate + D-Fructose 6-phosphate (R08575, EC 2.2.1.2). Catalysed by transaldolase: tal (ACPDZI_16105).
3. Sedoheptulose 7-phosphate + D-Glyceraldehyde 3-phosphate <=> D-Ribose 5-phosphate + D-Xylulose 5-phosphate (R01641, EC 2.2.1.1). Catalysed by transketolase: tkt.
4. D-Xylulose 5-phosphate <=> D-Ribulose 5-phosphate. Reaction R01529.
5. D-Ribulose 5-phosphate <=> D-Ribose 5-phosphate. D-Ribose 5-phosphate <=> D-Ribulose 5-phosphate (R01056, EC 5.3.1.6). Catalysed by ribose 5-phosphate isomerase A: rpiA (ACPDZI_14080).

[Pentose phosphate pathway (Pentose phosphate cycle) (module M00004, partly present)]
1. beta-D-Glucose 6-phosphate => D-Glucono-1,5-lactone 6-phosphate. Reaction R02736 or R10907.
2. D-Glucono-1,5-lactone 6-phosphate => 6-Phospho-D-gluconate. D-Glucono-1,5-lactone 6-phosphate + H2O <=> 6-Phospho-D-gluconate (R02035, EC 3.1.1.31). Catalysed by 6-phosphogluconolactonase: pgl (ACPDZI_15670).
3. 6-Phospho-D-gluconate => D-Ribulose 5-phosphate. Reaction R01528 or R10221.
4. D-Ribulose 5-phosphate <=> D-Xylulose 5-phosphate. Reaction R01529.
5. From the product of step 3: D-Ribulose 5-phosphate <=> D-Ribose 5-phosphate. Reaction R01056 (rpiA), as in step 5 of module M00007.
6. D-Ribose 5-phosphate + D-Xylulose 5-phosphate <=> Sedoheptulose 7-phosphate + D-Glyceraldehyde 3-phosphate. Reaction R01641 (tkt), as in step 3 of module M00007.
7. Sedoheptulose 7-phosphate + D-Glyceraldehyde 3-phosphate <=> D-Erythrose 4-phosphate + D-Fructose 6-phosphate. Reaction R08575 (tal), as in step 2 of module M00007.
8. D-Erythrose 4-phosphate + D-Xylulose 5-phosphate <=> D-Fructose 6-phosphate + D-Glyceraldehyde 3-phosphate. Reaction R01067 (tkt), as in step 1 of module M00007.
9. D-Fructose 6-phosphate <=> alpha-D-Glucose 6-phosphate. alpha-D-Glucose 6-phosphate <=> D-Fructose 6-phosphate (R13199, EC 5.3.1.9). Catalysed by glucose-6-phosphate isomerase: pgi (ACPDZI_00050).
10. alpha-D-Glucose 6-phosphate <=> beta-D-Glucose 6-phosphate (R02739, EC 5.3.1.9). Catalysed by glucose-6-phosphate isomerase: pgi.

[Formaldehyde assimilation, ribulose monophosphate pathway (module M00345, partly present)]
1. D-Ribulose 5-phosphate + Formaldehyde <=> D-arabino-Hex-3-ulose 6-phosphate. Reaction R05338.
2. D-arabino-Hex-3-ulose 6-phosphate <=> D-Fructose 6-phosphate. Reaction R05339.
3. D-Fructose 6-phosphate => D-Fructose 1,6-bisphosphate. ATP + D-Fructose 6-phosphate <=> ADP + D-Fructose 1,6-bisphosphate (R00756, EC 2.7.1.11). Catalysed by 6-phosphofructokinase 1: pfkA (ACPDZI_11750).
4. D-Fructose 1,6-bisphosphate <=> D-Glyceraldehyde 3-phosphate. D-Fructose 1,6-bisphosphate <=> Glycerone phosphate + D-Glyceraldehyde 3-phosphate (R01068, EC 4.1.2.13). Catalysed by fructose-bisphosphate aldolase, class II: fbaA (ACPDZI_03670).

[Further reactions]
- 6-Phospho-D-gluconate => 2-Dehydro-3-deoxy-6-phospho-D-gluconate. 6-Phospho-D-gluconate <=> 2-Dehydro-3-deoxy-6-phospho-D-gluconate + H2O (R02036, EC 4.2.1.12). Catalysed by phosphogluconate dehydratase: edd (ACPDZI_00745).
- D-Ribose 5-phosphate <=> 5-Phospho-alpha-D-ribose 1-diphosphate. ATP + D-Ribose 5-phosphate <=> AMP + 5-Phospho-alpha-D-ribose 1-diphosphate (R01049, EC 2.7.6.1). Catalysed by ribose-phosphate pyrophosphokinase: ACPDZI_16180.
- D-Fructose 1,6-bisphosphate => D-Fructose 6-phosphate. D-Fructose 1,6-bisphosphate + H2O <=> D-Fructose 6-phosphate + Orthophosphate (R00762, EC 3.1.3.11). Catalysed by fructose-1,6-bisphosphatase II: glpX (ACPDZI_01690); fructose-1,6-bisphosphatase I: fbp (ACPDZI_12260).
- alpha-D-Glucose 6-phosphate <=> beta-D-Fructose 6-phosphate (R02740, EC 5.3.1.9). Catalysed by glucose-6-phosphate isomerase: pgi.
- D-Gluconic acid => 6-Phospho-D-gluconate. ATP + D-Gluconic acid <=> ADP + 6-Phospho-D-gluconate (R01737, EC 2.7.1.12). Catalysed by gluconokinase: ACPDZI_00740.
- D-Ribose <=> D-Ribose 5-phosphate. ATP + D-Ribose <=> ADP + D-Ribose 5-phosphate (R01051, EC 2.7.1.15). Catalysed by ribokinase: rbsK (ACPDZI_11355).
- alpha-D-Ribose 1-phosphate <=> D-Ribose 5-phosphate (R01057, EC 5.4.2.2). Catalysed by phosphoglucomutase: pgm (ACPDZI_07415).
- 2-Deoxy-D-ribose 5-phosphate <=> D-Glyceraldehyde 3-phosphate. 2-Deoxy-D-ribose 5-phosphate <=> D-Glyceraldehyde 3-phosphate + Acetaldehyde (R01066, EC 4.1.2.4). Catalysed by deoxyribose-phosphate aldolase: deoC (ACPDZI_04630), deoC (ACPDZI_19040).
- Deoxyribose <=> 2-Deoxy-D-ribose 5-phosphate. 2-Deoxy-D-ribose 5-phosphate + ADP <=> Deoxyribose + ATP (R02750, EC 2.7.1.15). Catalysed by ribokinase: rbsK.

[Modules complete in this genome]
- PRPP biosynthesis, ribose-5P => PRPP (M00005)
- Pentose phosphate pathway, non-oxidative phase, fructose-6P => ribose-5P (M00007)
